Organism: Vibrio palustris. Proteins placed by automatic annotation (unreviewed entries).

Sub-pathway: L-homoserine from L-aspartate
Step 1 of 3: aspartate kinase (EC 2.7.2.4). Genes: lysC_1 (VPAL9027_02880, A0A1R4B7H7), lysC_2 (VPAL9027_03034, A0A1R4B7X0)
  L-aspartate + ATP = 4-phospho-L-aspartate + ADP [RHEA:23776]
Step 1 of 3: aspartate kinase (EC 2.7.2.4); homoserine dehydrogenase (EC 1.1.1.3). Genes: thrA_1 (VPAL9027_00068, A0A1R4AZU0), metL (VPAL9027_02748, A0A1R4B7A2)
  L-aspartate + ATP = 4-phospho-L-aspartate + ADP [RHEA:23776]
  L-homoserine + NAD(+) = L-aspartate 4-semialdehyde + NADH + H(+) [RHEA:15757]
  L-homoserine + NADP(+) = L-aspartate 4-semialdehyde + NADPH + H(+) [RHEA:15761]
Step 2 of 3: aspartate-semialdehyde dehydrogenase (EC 1.2.1.11). Genes: asd2 (VPAL9027_00288, A0A1R4B0D4), asd1 (VPAL9027_00384, A0A1R4B0K6)
  L-aspartate 4-semialdehyde + phosphate + NADP(+) = 4-phospho-L-aspartate + NADPH + H(+) [RHEA:24284]

Sub-pathway: O-succinyl-L-homoserine from L-homoserine
Step 1 of 1: homoserine O-succinyltransferase (EC 2.3.1.46). Genes: metA (VPAL9027_00965, A0A1R4B283)
  L-homoserine + succinyl-CoA = O-succinyl-L-homoserine + CoA [RHEA:22008]

Pathway: L-methionine biosynthesis via de novo pathway (amino-acid biosynthesis) in Vibrio palustris.
